MapMan bin: Vesicle trafficking > post-Golgi trafficking > clathrin coated vesicle (CCV) machinery > AP-1 trans-Golgi network cargo adaptor complex
Species: Spirodela polyrhiza
Database: MapMan bin assignment (PLAZA 5.0)
Identifier: 22.3.1.2
Parent bin: Vesicle trafficking > post-Golgi trafficking > clathrin coated vesicle (CCV) machinery
Child terms with annotated genes: Vesicle trafficking > post-Golgi trafficking > clathrin coated vesicle (CCV) machinery > AP-1 trans-Golgi network cargo adaptor complex > large subunit gamma (AP1G) (1); Vesicle trafficking > post-Golgi trafficking > clathrin coated vesicle (CCV) machinery > AP-1 trans-Golgi network cargo adaptor complex > large subunit beta (AP1/2B) (1); Vesicle trafficking > post-Golgi trafficking > clathrin coated vesicle (CCV) machinery > AP-1 trans-Golgi network cargo adaptor complex > medium subunit mu (AP1M) (2); Vesicle trafficking > post-Golgi trafficking > clathrin coated vesicle (CCV) machinery > AP-1 trans-Golgi network cargo adaptor complex > small subunit sigma (AP1S) (2)

Vesicle trafficking > post-Golgi trafficking > clathrin coated vesicle (CCV) machinery > AP-1 trans-Golgi network cargo adaptor complex > large subunit gamma (AP1G) (1):
Spipo2G0105600

Vesicle trafficking > post-Golgi trafficking > clathrin coated vesicle (CCV) machinery > AP-1 trans-Golgi network cargo adaptor complex > large subunit beta (AP1/2B) (1):
- Spipo2G0012300

Vesicle trafficking > post-Golgi trafficking > clathrin coated vesicle (CCV) machinery > AP-1 trans-Golgi network cargo adaptor complex > medium subunit mu (AP1M) (2):
- Spipo14G0033300
- Spipo19G0012200

Vesicle trafficking > post-Golgi trafficking > clathrin coated vesicle (CCV) machinery > AP-1 trans-Golgi network cargo adaptor complex > small subunit sigma (AP1S) (2):
Spipo1G0103100, Spipo0G0134700
